L-phenylalanine biosynthesis in Candidatus Omnitrophus magneticus

Class: Amino-acid biosynthesis. Proteins placed by automatic annotation (unreviewed entries).

Sub-pathway: phenylpyruvate from prephenate
Step 1 of 1: prephenate dehydratase (EC 4.2.1.51); chorismate mutase (EC 5.4.99.5). Genes: OMAG_001541 (A0A0F0CRG1)
  prephenate + H(+) = 3-phenylpyruvate + CO2 + H2O [RHEA:21648]
  chorismate = prephenate [RHEA:13897]
